A KEGG organism pathway
Organism: Acinetobacter schindleri (Prokaryotes > Bacteria > other Gammaproteobacteria > Acinetobacter)
Derived from the reference map by orthology, which does not show that the pathway is active here.
Only part of this genome's gene assignments is listed here.

[Reaction sequence 1]
1) Acetyl-CoA <=> Acetyl phosphate. Acetyl-CoA + Orthophosphate <=> CoA + Acetyl phosphate (R00230, EC 2.3.1.8). Catalysed by phosphate acetyltransferase: pta (AsACE_CH00443).
2) Acetyl phosphate <=> Acetate. ATP + Acetate <=> ADP + Acetyl phosphate (R00315, EC 2.7.2.1). Catalysed by acetate kinase: ackA (AsACE_CH00444).

This pathway is Taurine and hypotaurine metabolism - Acinetobacter schindleri.
KEGG pathway asj00430
Class: Metabolism > Metabolism of other amino acids

[Modules complete in this genome]
  Phosphate acetyltransferase-acetate kinase pathway, acetyl-CoA => acetate (M00579)
